Organism: Phyllobacterium zundukense Tri-48 RCAM 03910, genome GCF_002764115.1 (Alphaproteobacteria); 13 of 18 orthologous groups of one pathway present.

- VirB2, Type IV secretion/DNA transfer system pilin VirB2/TrbC (COG3838): BLM14_RS27915 (WP_100003295.1, 135 aa)
- VirB3, Type IV secretion system core protein VirB3 (COG3702): BLM14_RS20205 (WP_100001680.1, 109 aa)
- VirB4, Type IV secretion system ATPase VirB4 (COG3451): BLM14_RS20210 (WP_100001682.1, 828 aa), BLM14_RS27905 (WP_100003293.1, 822 aa)
- VirB6, Type IV secretion/DNA transfer system core protein VirB6, VirB6//TrbL family (COG3704): BLM14_RS20230 (WP_100001689.1, 345 aa)
- VirB8, Type IV secretion/DNA transfer system core protein VirB8 (COG3736): BLM14_RS20250 (WP_237143604.1, 232 aa)
- VirB9, Type IV secretion/DNA transfer system protein VirB9/TraO/TrbG/CagX (COG3504): BLM14_RS20255 (WP_100001695.1, 279 aa), BLM14_RS27880 (WP_100003425.1, 281 aa)
- VirB10, Type IV secretion/DNA transfer system protein VirB10/TraF (COG2948): BLM14_RS27870 (WP_100003287.1, 436 aa), BLM14_RS31925 (WP_237143605.1, 292 aa)
- VirD4, Type IV secretion/DNA transfer system ATPase VirD4/TraG/TraD (COG3505): BLM14_RS20270 (WP_157929562.1, 894 aa), BLM14_RS27615 (WP_100003244.1, 639 aa)
- VirJ, Type IV secretion/DNA transfer system protein VirJ (COG3946): BLM14_RS06805 (WP_099998686.1, 460 aa)
- TraF, Type IV secretion/DNA transfer system protease TraF (COG4959): BLM14_RS27635 (WP_100003248.1, 176 aa)
- TrbD, Type IV secretion/DNA transfer system protein TrbD, VirB3/TrbD family (COG5268): BLM14_RS27910 (WP_100003294.1, 99 aa)
- TrbF, Type IV secretion/DNA transfer system protein TrbF, VirB8/TrbF family (COG3701): BLM14_RS27885 (WP_100003289.1, 220 aa)
- TrbL, Type IV secretion/DNA transfer system protein TrbL, VirB6//TrbL family (COG3846): BLM14_RS27890 (WP_100003290.1, 393 aa)
Not found in this genome: VirB1 (COG6031), VirB5 (COG6032), VirB7 (COG6033), VirB11 (COG0630), VirD2 (COG3843)

Pathway or system: Type IV secretion system.
